GMP biosynthesis in Kangsaoukella pontilimi

Class: Purine metabolism. Proteins placed by automatic annotation (unreviewed entries).

Sub-pathway: GMP from XMP (L-Gln route)
Step 1 of 1: GMP synthase (glutamine-hydrolyzing) (EC 6.3.5.2). Genes: guaA (GQ651_05380, A0A7C9M9H2)
  XMP + L-glutamine + ATP + H2O = GMP + L-glutamate + AMP + diphosphate + 2 H(+) [RHEA:11680]
